Glyoxylate and dicarboxylate metabolism in Halomonas desiderata SP1
Subsystem of EMBL GEMs Halomonas desiderata SP1, a genome-scale metabolic model of Halomonas desiderata SP1. It holds 4 reactions and 7 genes.
The model file names no subsystems; reactions are grouped by the subsystem or pathway that their identifiers have in BiGG, VMH, KEGG or MetaCyc, so a group may be only a fragment of its pathway.

- Formate [cytosol] + 2 Ferricytochrome c6 [periplasm] → CO2 [cytosol] + H+ [cytosol] + 2 Ferrocytochrome c6 [periplasm]. Formate Dehydrogenase (ferrocytochrome c6) (periplasm), no gene assigned.
- Glycolate + O2 → Glyoxylate + Hydrogen peroxide in the cytosol. Glycolate oxidase (EC 1.1.3.15), encoded by WP_086511814.1 or (WP_086511790.1 and WP_086511791.1 and glcD [WP_086511792_1]).
- Glyoxylate + H2O + Nicotinamide adenine dinucleotide → 2 H+ + Nicotinamide adenine dinucleotide - reduced + Oxalate in the cytosol. Glyoxylate oxidase, encoded by WP_086508104.1 or WP_086509055.1.
- Glycine + H2O + O2 → Glyoxylate + Hydrogen peroxide + Ammonium in the cytosol. Glycine oxidase (EC 1.4.3.19, 1.4.3.3), encoded by WP_086510885.1.